Organism: Dioscorea dumetorum
Source: MapMan bin assignment (PLAZA 5.0)

Genes assigned to this bin (3):
- DDU072G0001
- DDU506G0145
- DDU693G0536

MapMan bin: Amino acid metabolism > biosynthesis > shikimate family > tryptophan > tryptophan synthase heterodimer > subunit alpha
Identifier: 4.1.5.3.5.1
Parent bin: Amino acid metabolism > biosynthesis > shikimate family > tryptophan > tryptophan synthase heterodimer
